FMN biosynthesis in Trema orientale

Class: Cofactor biosynthesis. Proteins placed by automatic annotation (unreviewed entries).

Other members. Genes: TorRG33x02_338490 (A0A2P5AXL7)
